DUMP biosynthesis in Streptomyces radiopugnans

Class: Pyrimidine metabolism. Proteins placed by automatic annotation (unreviewed entries).

Sub-pathway: dUMP from dCTP
Step 1 of 1: dCTP deaminase (dUMP-forming) (EC 3.5.4.30). Genes: dcd (SAMN05216481_1039, A0A1H9C2M9)
  dCTP + 2 H2O = dUMP + NH4(+) + diphosphate [RHEA:19205]

Sub-pathway: dUMP from dCTP (dUTP route)
Step 2 of 2: dUTP diphosphatase (EC 3.6.1.23). Genes: dut (SAMN05216481_11678, A0A1H9J653)
  dUTP + H2O = dUMP + diphosphate + H(+) [RHEA:10248]
